One subsystem of AGORA2 Meiothermus silvanus DSM 9946, a genome-scale metabolic model of Meiothermus silvanus DSM 9946, version 2.01: 10 reactions and 10 genes.
Reactions are grouped by the subsystem they have in other AGORA2 strains.

1. 3-Hydroxyphenylacetate,NADH:oxygen oxidoreductase (3-hydroxylating), EC 1.14.13.3
   3-Hydroxyphenylacetate + H+ + NADH + O2 => (3,4-dihydroxyphenyl)acetate + H2O + NAD+  (cytoplasm)
   Genes: MESIL_RS11625
   MetaNetX MNXR15304

2. 3,4-dihydroxyphenylacetate 2,3-dioxygenase, EC 1.13.11.15
   (3,4-dihydroxyphenyl)acetate + O2 => 5-Carboxymethyl-2-hydroxymuconate semialdehyde + H+  (cytoplasm)
   Genes: MESIL_RS11635
   MetaNetX MNXR56777

3. 4 carboxy 2 hydroxymuconate 6 semialdehyde dehydrogenase, EC 1.1.1.312
   5-Carboxymethyl-2-hydroxymuconate semialdehyde + H2O + NAD+ => 5-Carboxymethyl-2-hydroxymuconate + 2 H+ + NADH  (cytoplasm)
   Genes: MESIL_RS11620
   MetaNetX MNXR56603

4. 5 carboxymethyl 2 hydroxymuconate delta isomerase, EC 5.3.3.10
   5-Carboxymethyl-2-hydroxymuconate <=> 5-Carboxy-2-oxohept-3-enedioate  (cytoplasm)
   Genes: MESIL_RS07690
   MetaNetX MNXR81415

5. 5 carboxy 2 oxohept 3 enedioate decarboxylation, EC 4.1.1.68
   5-Carboxy-2-oxohept-3-enedioate + H+ => 2-Hydroxyhepta-2-4-dienedioate + CO2  (cytoplasm)
   Genes: MESIL_RS11610
   MetaNetX MNXR85217

6. 2-hydroxyhepta-2,4-diene-1,7-dioate isomerase, EC 4.1.1.68
   2-Hydroxyhepta-2-4-dienedioate <=> 2-Oxohept-3-ene-1,7-dioate  (cytoplasm)
   Genes: MESIL_RS11610
   MetaNetX MNXR85184

7. 4-hydroxyphenylacetate,nadh[c]:oxygen oxidoreductase (3-hydroxylating), EC 1.14.13.3
   4-hydroxyphenylacetate + H+ + NADH + O2 => (3,4-dihydroxyphenyl)acetate + H2O + NAD+  (cytoplasm)
   Genes: MESIL_RS11625
   MetaNetX MNXR72011

8. prephenate dehydrogenase, EC 1.3.1.12
   NAD+ + Prephenate => 3-(4-hydroxyphenyl)pyruvate + CO2 + NADH  (cytoplasm)
   Genes: MESIL_RS08115
   MetaNetX MNXR4402

9. Tyrosine Transaminase, EC 2.6.1.1, 2.6.1.5, 2.6.1.57, 2.6.1.9
   2-Oxoglutarate + L-tyrosine <=> 3-(4-hydroxyphenyl)pyruvate + L-glutamate  (cytoplasm)
   Genes: MESIL_RS16015 or MESIL_RS15185 or MESIL_RS10370 or (MESIL_RS13140 and unknown gene)
   KEGG R00734; MetaNetX MNXR105000

10. PrephenateNADP+ oxidoreductase(decarboxylating), EC 1.3.1.13
   NADP+ + Prephenate => 3-(4-hydroxyphenyl)pyruvate + CO2 + NADPH  (cytoplasm)
   Genes: MESIL_RS08115
   MetaNetX MNXR4403

Genes: MESIL_RS11625, MESIL_RS11620, MESIL_RS11610, MESIL_RS07690, MESIL_RS11635, MESIL_RS08115, MESIL_RS16015, MESIL_RS15185, MESIL_RS10370, MESIL_RS13140

Subsystem: Tyrosine metabolism